Organism: Rattus norvegicus (translated from human by orthology)
Evidence: text mining, prediction, high-throughput screens or automatic expansion of pathway diagrams; not curated as such by hand

Text-mined or predicted regulation:
1. Transcription factors without a cited paper, each regulates transcription of [this gene product]: A6JL60 [ENCODE-proximal]; Adnp [ReMap, DoRothEA confidence D]; E2f4, Esr1, Gata2, Mitf [PAZAR, DoRothEA confidence D]; Ets1 [JASPAR, PAZAR, DoRothEA confidence C]

Target: Ppil3
Identifier: Q812D3
Protein name: Peptidyl-prolyl cis-trans isomerase-like 3